Organism: Rouxiella aceris. Proteins placed by automatic annotation (unreviewed entries).

Sub-pathway: spermidine from putrescine
Step 1 of 1: spermidine synthase (EC 2.5.1.16). Genes: speE (GW590_13045, A0A848MJC2)
  S-adenosyl 3-(methylsulfanyl)propylamine + putrescine = S-methyl-5'-thioadenosine + spermidine + H(+) [RHEA:12721]

Pathway: spermidine biosynthesis (amine and polyamine biosynthesis) in Rouxiella aceris.
